Pyruvate metabolism in Prevotella ihumii Marseille P3385
Subsystem of EMBL GEMs Prevotella ihumii Marseille P3385, a genome-scale metabolic model of Prevotella ihumii Marseille P3385. It holds 3 reactions and 5 genes.
The model file names no subsystems; reactions are grouped by the subsystem or pathway that their identifiers have in BiGG, VMH, KEGG or MetaCyc, so a group may be only a fragment of its pathway.

reaction | equation | compartment | EC | gene rule | PMID
ACKr: Acetate kinase | Acetate + ATP <=> Acetyl phosphate + ADP | cytosol | 2.7.2.15 | WP_077196756.1 | -
PTAr: Phosphotransacetylase | Acetyl-CoA + Phosphate <=> Acetyl phosphate + CoA | cytosol | 2.3.1.8 | WP_077196755.1 or WP_077197009.1 | -
PFL: Pyruvate formate lyase | CoA + Pyruvate => Acetyl-CoA + Formate | cytosol | 2.3.1.54 | WP_077195197.1 or (WP_077195197.1 and WP_077195199.1) | -